Organism: Daucus carota
Source: MapMan bin assignment (PLAZA 5.0)

Genes assigned to this bin (1):
- DCAR_029913

MapMan bin: Solute transport > porins > outer membrane porin (OEP37)
Identifier: 24.4.5
Parent bin: Solute transport > porins
